23S rRNA modification in Iodobacter ciconiae H11R3

Genome GCF_003952345.1 (Betaproteobacteria); 10 of 12 orthologous groups present.

- RlmE, 23S rRNA U2552 (ribose-2'-O)-methylase RlmE/FtsJ (COG0293; EC 2.1.1.166): EJO50_RS02360 (WP_125971401.1, 206 aa)
  uridine(2552) in 23S rRNA + S-adenosyl-L-methionine = 2'-O-methyluridine(2552) in 23S rRNA + S-adenosyl-L-homocysteine + H(+)
- RlmF, 23S rRNA A1618 N6-methylase RlmF (COG3129; EC 2.1.1.181): EJO50_RS01745 (WP_125971294.1, 324 aa)
  adenosine(1618) in 23S rRNA + S-adenosyl-L-methionine = N(6)-methyladenosine(1618) in 23S rRNA + S-adenosyl-L-homocysteine + H(+)
- RlmH, 23S rRNA pseudoU1915 N3-methylase RlmH (COG1576; EC 2.1.1.177): EJO50_RS13250 (WP_125974906.1, 156 aa)
  pseudouridine(1915) in 23S rRNA + S-adenosyl-L-methionine = N(3)-methylpseudouridine(1915) in 23S rRNA + S-adenosyl-L-homocysteine + H(+)
- RlmJ, 23S rRNA A2030 N6-methylase RlmJ (COG2961; EC 2.1.1.266): EJO50_RS16680 (WP_125976058.1, 281 aa)
  adenosine(2030) in 23S rRNA + S-adenosyl-L-methionine = N(6)-methyladenosine(2030) in 23S rRNA + S-adenosyl-L-homocysteine + H(+)
- RlmK, 23S rRNA G2069 N7-methylase RlmK or C1962 C5-methylase RlmI (COG1092; EC 2.1.1.264): EJO50_RS15770 (WP_125975754.1, 314 aa)
  guanosine(2069) in 23S rRNA + S-adenosyl-L-methionine = N(2)-methylguanosine(2069) in 23S rRNA + S-adenosyl-L-homocysteine + H(+)
- RlmL, 23S rRNA G2445 N2-methylase RlmL (COG0116; EC 2.1.1.173): EJO50_RS14680 (WP_125975399.1, 390 aa)
  guanosine(2445) in 23S rRNA + S-adenosyl-L-methionine = N(2)-methylguanosine(2445) in 23S rRNA + S-adenosyl-L-homocysteine + H(+)
- RlmM, 23S rRNA C2498 (ribose-2'-O)-methylase RlmM (COG2933; EC 2.1.1.186): EJO50_RS17055 (WP_125976184.1, 351 aa)
  cytidine(2498) in 23S rRNA + S-adenosyl-L-methionine = 2'-O-methylcytidine(2498) in 23S rRNA + S-adenosyl-L-homocysteine + H(+)
- RlmN, 23S rRNA A2503 and tRNA A37 adenine C2-methylase RlmN (COG0820; EC 2.1.1.192): EJO50_RS05735 (WP_125972300.1, 385 aa)
  (1) adenosine(2503) in 23S rRNA + 2 reduced [2Fe-2S]-[ferredoxin] + 2 S-adenosyl-L-methionine = 2-methyladenosine(2503) in 23S rRNA + 5'-deoxyadenosine + L-methionine + 2 oxidized [2Fe-2S]-[ferredoxin] + S-adenosyl-L-homocysteine. (2) adenosine(37) in tRNA + 2 reduced [2Fe-2S]-[ferredoxin] + 2 S-adenosyl-L-methionine = 2-methyladenosine(37) in tRNA + 5'-deoxyadenosine + L-methionine + 2 oxidized [2Fe-2S]-[ferredoxin] + S-adenosyl-L-homocysteine
- RlhA, 23S rRNA C2501 and tRNA U34 5'-hydroxylation protein RlhA/YrrN/YrrO (COG0826): EJO50_RS09435 (WP_125973619.1, 457 aa), EJO50_RS14000 (WP_125975176.1, 332 aa), EJO50_RS14005 (WP_125975178.1, 291 aa)
- RluA, 23S rRNA- or tRNA-specific pseudouridine synthase RluA (COG0564; EC 5.4.99.28;EC 5.4.99.29): EJO50_RS04335 (WP_125971809.1, 318 aa), EJO50_RS12935 (WP_125974796.1, 302 aa), EJO50_RS13240 (WP_125974902.1, 228 aa), EJO50_RS16605 (WP_125976037.1, 349 aa)
  uridine(32) in tRNA = pseudouridine(32) in tRNA; uridine(746) in 23S rRNA = pseudouridine(746) in 23S rRNA
Not found in this genome: MrnC (COG1939), YhaM (COG3481)
